Organism: Oryza sativa ssp. indica
Source: MapMan bin assignment (PLAZA 5.0)

Genes assigned to this bin (104):
OsR498G0204377400.01, OsR498G1018125300.01, OsR498G1018257500.01, OsR498G1120345600.01, OsR498G1018033700.01, OsR498G0917195400.01, OsR498G0408020200.01, OsR498G1018157400.01, OsR498G0408343800.01, OsR498G1221593100.01, OsR498G0917953300.01, OsR498G0510478100.01, OsR498G1222104500.01, OsR498G1018204400.01, OsR498G0917950900.01, OsR498G0408019300.01, OsR498G0204345600.01, OsR498G0816405300.01, OsR498G1120740500.01, OsR498G1120743300.01, OsR498G1120370600.01, OsR498G0816405900.01, OsR498G1018004800.01, OsR498G0407914000.01, OsR498G1222102900.01,
OsR498G0408338800.01, OsR498G0917660800.01, OsR498G0204378000.01, OsR498G0407946700.01, OsR498G1120347400.01, OsR498G1222104100.01, OsR498G0917951500.01, OsR498G0408014500.01, OsR498G1018260500.01, OsR498G0917952300.01, OsR498G0100954400.01, OsR498G0917701900.01, OsR498G0202835200.01, OsR498G0409215700.01, OsR498G0204978400.01, OsR498G0204378600.01, OsR498G0510572500.01, OsR498G1120344600.01, OsR498G0100956900.01, OsR498G1018205800.01, OsR498G1018037600.01, OsR498G0917661800.01, OsR498G0204977000.01, OsR498G0917663600.01, OsR498G0408325600.01,
OsR498G0100953300.01, OsR498G0917950700.01, OsR498G1120341600.01, OsR498G0204979300.01, OsR498G0204344200.01, OsR498G0204977600.01, OsR498G0917951300.01, OsR498G0204978800.01, OsR498G0917661600.01, OsR498G0408025300.01, OsR498G0714347500.01, OsR498G0917703700.01, OsR498G0409216600.01, OsR498G0305488100.01, OsR498G1018257800.01, OsR498G0408349200.01, OsR498G0408317100.01, OsR498G0714345500.01, OsR498G1221252200.01, OsR498G1120741700.01, OsR498G0204376600.01, OsR498G0408337400.01, OsR498G0917951900.01, OsR498G1018032700.01, OsR498G0204378400.01,
OsR498G1120759300.01, OsR498G0408018900.01, OsR498G0407499900.01, OsR498G0408016900.01, OsR498G1018156100.01, OsR498G0306058200.01, OsR498G0409216200.01, OsR498G0408902600.01, OsR498G0510577100.01, OsR498G1222032500.01, OsR498G0408340800.01, OsR498G1018272600.01, OsR498G0100776900.01, OsR498G0408348000.01, OsR498G1018279000.01, OsR498G1222103900.01, OsR498G0611691200.01, OsR498G0409395900.01, OsR498G1018156300.01, OsR498G0917952100.01, OsR498G0100957400.01, OsR498G0100778100.01, OsR498G0408350000.01, OsR498G0815911400.01, OsR498G0307348200.01,
OsR498G0204990500.01, OsR498G0816405000.01, OsR498G0408334000.01, OsR498G0408344400.01

MapMan bin: Protein modification > phosphorylation > TKL protein kinase superfamily > protein kinase (WAK/WAKL)
Identifier: 18.4.1.25
Parent bin: Protein modification > phosphorylation > TKL protein kinase superfamily
